Clusters of the STRING functional association network
Organism: Corchorus capsularis

Motif C-terminal to PAS motifs (likely to contribute to PAS structural domain), and Two-component response regulator ARR-like: CCACVL1_23938, CCACVL1_12464, CCACVL1_06894, CCACVL1_05578, CCACVL1_03630
Mixed, incl. DNA photolyase, and COI1, F-box: CCACVL1_23924, CCACVL1_23817, CCACVL1_19454, CCACVL1_09967, CCACVL1_00736
Autophagy - other, and Phagophore assembly site membrane: CCACVL1_30754, CCACVL1_30388, CCACVL1_30101, CCACVL1_26966, CCACVL1_26485, CCACVL1_26306, CCACVL1_24673, CCACVL1_23532, CCACVL1_22754, CCACVL1_22471, CCACVL1_22284, CCACVL1_22060, CCACVL1_21875, CCACVL1_21535, CCACVL1_21158, CCACVL1_21017, CCACVL1_19719, CCACVL1_19429, CCACVL1_19159, CCACVL1_18499, CCACVL1_17129, CCACVL1_16949, CCACVL1_16263, CCACVL1_15394, CCACVL1_14880, CCACVL1_14540, CCACVL1_14463, CCACVL1_14371, CCACVL1_14319, CCACVL1_12904, CCACVL1_11781, CCACVL1_10354, CCACVL1_09727, CCACVL1_09514, CCACVL1_09262, CCACVL1_08167, CCACVL1_08001, CCACVL1_07249, CCACVL1_07097, CCACVL1_03197, CCACVL1_02775, CCACVL1_01634, CCACVL1_01264, CCACVL1_01152
Autophagy - other, and Next to BRCA1, central domain: CCACVL1_30754, CCACVL1_30388, CCACVL1_30101, CCACVL1_26966, CCACVL1_26485, CCACVL1_26306, CCACVL1_24673, CCACVL1_23532, CCACVL1_22754, CCACVL1_22471, CCACVL1_22060, CCACVL1_21875, CCACVL1_21535, CCACVL1_21158, CCACVL1_19719, CCACVL1_19429, CCACVL1_19159, CCACVL1_18499, CCACVL1_17129, CCACVL1_16949, CCACVL1_16263, CCACVL1_15394, CCACVL1_14880, CCACVL1_14540, CCACVL1_14463, CCACVL1_14371, CCACVL1_14319, CCACVL1_11781, CCACVL1_10354, CCACVL1_09727, CCACVL1_09262, CCACVL1_08167, CCACVL1_08001, CCACVL1_07097, CCACVL1_03197, CCACVL1_02775, CCACVL1_01634, CCACVL1_01264, CCACVL1_01152
Autophagy, and Phosphatidylinositol 3-kinase complex, class III, type I: CCACVL1_30388, CCACVL1_24673, CCACVL1_22060, CCACVL1_21875, CCACVL1_19429, CCACVL1_18499, CCACVL1_16949, CCACVL1_15394, CCACVL1_14540, CCACVL1_14463, CCACVL1_14371, CCACVL1_14319, CCACVL1_11781, CCACVL1_09727, CCACVL1_08167, CCACVL1_08001, CCACVL1_07097, CCACVL1_03197, CCACVL1_02775, CCACVL1_01634, CCACVL1_01264
Autophagy, and Next to BRCA1, central domain: CCACVL1_30388, CCACVL1_24673, CCACVL1_22060, CCACVL1_19429, CCACVL1_15394, CCACVL1_14463, CCACVL1_14319, CCACVL1_09727, CCACVL1_08167, CCACVL1_08001, CCACVL1_07097, CCACVL1_03197
Autophagy: CCACVL1_30388, CCACVL1_19429, CCACVL1_15394, CCACVL1_09727, CCACVL1_08167
Autophagy protein Atg8 ubiquitin-like, and Next to BRCA1, central domain: CCACVL1_22060, CCACVL1_14463, CCACVL1_14319, CCACVL1_08001, CCACVL1_07097
Phosphatidylinositol 3-kinase complex, class III, type I, and Ubiquitin-like autophagy protein Apg12: CCACVL1_21875, CCACVL1_18499, CCACVL1_14540, CCACVL1_11781, CCACVL1_01264
Mixed, incl. TOR complex, and Atg1/ULK1 kinase complex: CCACVL1_30754, CCACVL1_30101, CCACVL1_26966, CCACVL1_26485, CCACVL1_26306, CCACVL1_23532, CCACVL1_22471, CCACVL1_21158, CCACVL1_19719, CCACVL1_19159, CCACVL1_17129, CCACVL1_16263, CCACVL1_14880, CCACVL1_10354, CCACVL1_09262, CCACVL1_01152
TOR complex, and Atg1/ULK1 kinase complex: CCACVL1_30101, CCACVL1_26966, CCACVL1_26306, CCACVL1_23532, CCACVL1_22471, CCACVL1_21158, CCACVL1_19719, CCACVL1_17129, CCACVL1_14880, CCACVL1_09262
TOR complex, and Protein time for coffee: CCACVL1_30101, CCACVL1_23532, CCACVL1_22471, CCACVL1_17129, CCACVL1_14880
Mixed, incl. ARC6, IMS domain, and eIF3G, RNA recognition motif: CCACVL1_23094, CCACVL1_17575, CCACVL1_11397, CCACVL1_09010, CCACVL1_04830
Energy dependent regulation of mTOR by LKB1-AMPK, and Kinase associated domain 1: CCACVL1_29656, CCACVL1_29421, CCACVL1_28679, CCACVL1_28601, CCACVL1_28436, CCACVL1_28075, CCACVL1_27865, CCACVL1_27217, CCACVL1_26409, CCACVL1_25578, CCACVL1_25399, CCACVL1_23062, CCACVL1_23005, CCACVL1_20488, CCACVL1_19818, CCACVL1_19507, CCACVL1_16987, CCACVL1_16817, CCACVL1_15649, CCACVL1_15255, CCACVL1_15257, CCACVL1_13719, CCACVL1_13030, CCACVL1_12721, CCACVL1_11766, CCACVL1_11014, CCACVL1_10032, CCACVL1_08926, CCACVL1_02196
Energy dependent regulation of mTOR by LKB1-AMPK, and Kinase associated domain 1: CCACVL1_29656, CCACVL1_28679, CCACVL1_28601, CCACVL1_28436, CCACVL1_27865, CCACVL1_25578, CCACVL1_25399, CCACVL1_20488, CCACVL1_19818, CCACVL1_16987, CCACVL1_16817, CCACVL1_15649, CCACVL1_15255, CCACVL1_15257, CCACVL1_13719, CCACVL1_12721, CCACVL1_11766, CCACVL1_11014, CCACVL1_10032
ASC domain superfamily, and Cellular response to glucose starvation: CCACVL1_28679, CCACVL1_28601, CCACVL1_28436, CCACVL1_27865, CCACVL1_25578, CCACVL1_20488, CCACVL1_19818, CCACVL1_16817, CCACVL1_15257, CCACVL1_13719, CCACVL1_11766, CCACVL1_11014, CCACVL1_10032
Maltose binding, and Kinase associated domain 1: CCACVL1_28601, CCACVL1_28436, CCACVL1_20488, CCACVL1_19818, CCACVL1_13719, CCACVL1_11766, CCACVL1_11014
Mixed, incl. ASC domain superfamily, and PRP38 family: CCACVL1_28679, CCACVL1_27865, CCACVL1_25578, CCACVL1_16817, CCACVL1_15257, CCACVL1_10032
Mixed, incl. HAD-hyrolase-like, and Pyrimidine 5-nucleotidase: CCACVL1_29421, CCACVL1_28075, CCACVL1_26409, CCACVL1_23062, CCACVL1_23005, CCACVL1_19507, CCACVL1_08926, CCACVL1_02196
Mixed, incl. Glycine-rich domain-containing protein-like, and Peptidase M18: CCACVL1_26618, CCACVL1_24625, CCACVL1_19644, CCACVL1_15661, CCACVL1_11034, CCACVL1_04137, CCACVL1_03396
Mixed, incl. glycerol-3-phosphate dehydrogenase complex, and Microtubule severing: CCACVL1_30774, CCACVL1_30564, CCACVL1_30022, CCACVL1_30020, CCACVL1_30021, CCACVL1_29769, CCACVL1_29051, KATNA1, CCACVL1_25284, CCACVL1_24883, CCACVL1_24020, CCACVL1_23262, CCACVL1_23025, CCACVL1_21599, CCACVL1_21510, CCACVL1_21509, CCACVL1_20480, CCACVL1_20393, CCACVL1_19013, CCACVL1_18710, CCACVL1_17916, CCACVL1_16721, CCACVL1_16699, CCACVL1_16399, CCACVL1_12187, CCACVL1_12188, CCACVL1_11301, CCACVL1_10711, CCACVL1_08536, CCACVL1_07558, CCACVL1_06476, CCACVL1_06382, CCACVL1_06383, CCACVL1_05541, CCACVL1_02088, CCACVL1_01624, CCACVL1_01461
glycerol-3-phosphate dehydrogenase complex, and Aquaporin-like: CCACVL1_30774, CCACVL1_30564, CCACVL1_30022, CCACVL1_30020, CCACVL1_30021, CCACVL1_29769, CCACVL1_24883, CCACVL1_24020, CCACVL1_23262, CCACVL1_23025, CCACVL1_21599, CCACVL1_21510, CCACVL1_21509, CCACVL1_20393, CCACVL1_18710, CCACVL1_16699, CCACVL1_16399, CCACVL1_12188, CCACVL1_11301, CCACVL1_10711, CCACVL1_08536, CCACVL1_07558, CCACVL1_06476, CCACVL1_05541, CCACVL1_01624, CCACVL1_01461
glycerol-3-phosphate dehydrogenase complex, and Glycerophospholipid catabolism: CCACVL1_30564, CCACVL1_30022, CCACVL1_30020, CCACVL1_30021, CCACVL1_29769, CCACVL1_24883, CCACVL1_23262, CCACVL1_23025, CCACVL1_21510, CCACVL1_21509, CCACVL1_18710, CCACVL1_16699, CCACVL1_11301, CCACVL1_07558, CCACVL1_06476, CCACVL1_01624
glycerol-3-phosphate dehydrogenase complex, and Triglyceride biosynthesis: CCACVL1_30564, CCACVL1_30022, CCACVL1_30020, CCACVL1_30021, CCACVL1_24883, CCACVL1_23025, CCACVL1_21510, CCACVL1_21509, CCACVL1_18710, CCACVL1_07558, CCACVL1_01624
Triglyceride catabolism, and Glycerol-3-phosphate dehydrogenase, NAD-dependent: CCACVL1_30564, CCACVL1_24883, CCACVL1_21510, CCACVL1_21509, CCACVL1_07558
Recycling of eIF2:GDP: CCACVL1_30790, CCACVL1_29979, CCACVL1_28486, CCACVL1_25614, CCACVL1_24324, CCACVL1_23479, CCACVL1_22718, CCACVL1_18827, CCACVL1_17264, CCACVL1_13162, CCACVL1_07721, CCACVL1_05458, CCACVL1_05086
Mixed, incl. Aquaporin SIP1-1/2-like, and ATPase family AAA domain-containing protein ATAD2-like: CCACVL1_30774, CCACVL1_24020, CCACVL1_12188, CCACVL1_10711, CCACVL1_08536, CCACVL1_01461
Eukaryotic translation initiation factor 2B complex: CCACVL1_29979, CCACVL1_25614, CCACVL1_18827, CCACVL1_05458, CCACVL1_05086
Microtubule severing: KATNA1, CCACVL1_19013, CCACVL1_17916, CCACVL1_06382, CCACVL1_02088
Major intrinsic protein, and Metal-nicotianamine transporter YSL-like: CCACVL1_30654, CCACVL1_27199, CCACVL1_27020, CCACVL1_24367, CCACVL1_24401, CCACVL1_23893, CCACVL1_22070, CCACVL1_21764, CCACVL1_20505, CCACVL1_19102, CCACVL1_18727, CCACVL1_17749, CCACVL1_16720, CCACVL1_16635, CCACVL1_14115, CCACVL1_13979, CCACVL1_13785, CCACVL1_13786, CCACVL1_13595, CCACVL1_12558, CCACVL1_11800, CCACVL1_11723, CCACVL1_11402, CCACVL1_10946, CCACVL1_10405, CCACVL1_09620, CCACVL1_08456, CCACVL1_06770, CCACVL1_05949, CCACVL1_05724, CCACVL1_05298, CCACVL1_00321
Major intrinsic protein, and Metal-nicotianamine transporter YSL-like: CCACVL1_27199, CCACVL1_27020, CCACVL1_24367, CCACVL1_24401, CCACVL1_23893, CCACVL1_22070, CCACVL1_21764, CCACVL1_20505, CCACVL1_19102, CCACVL1_17749, CCACVL1_16720, CCACVL1_16635, CCACVL1_14115, CCACVL1_13785, CCACVL1_13786, CCACVL1_13595, CCACVL1_12558, CCACVL1_11800, CCACVL1_10946, CCACVL1_10405, CCACVL1_09620, CCACVL1_08456, CCACVL1_06770, CCACVL1_05724, CCACVL1_05298, CCACVL1_00321
Major intrinsic protein: CCACVL1_27199, CCACVL1_27020, CCACVL1_24367, CCACVL1_21764, CCACVL1_17749, CCACVL1_16720, CCACVL1_16635, CCACVL1_14115, CCACVL1_13785, CCACVL1_13786, CCACVL1_13595, CCACVL1_12558, CCACVL1_11800, CCACVL1_10405, CCACVL1_09620, CCACVL1_05724, CCACVL1_05298, CCACVL1_00321
Aquaporin transporter: CCACVL1_14115, CCACVL1_13785, CCACVL1_13786, CCACVL1_11800, CCACVL1_10405, CCACVL1_05724
Major intrinsic protein, conserved site: CCACVL1_27199, CCACVL1_27020, CCACVL1_17749, CCACVL1_13595, CCACVL1_09620, CCACVL1_00321
Mixed, incl. RecQ mediated genome instability protein 1, N-terminal, and MORN repeat: CCACVL1_24401, CCACVL1_23893, CCACVL1_20505, CCACVL1_19102, CCACVL1_10946, CCACVL1_08456
Aldo/keto reductase family, and Glucose-methanol-choline oxidoreductase, C-terminal: CCACVL1_30905, CCACVL1_30535, CCACVL1_28934, CCACVL1_27666, CCACVL1_27667, CCACVL1_21931, CCACVL1_19590, CCACVL1_18456, CCACVL1_18467, CCACVL1_18019, CCACVL1_16750, CCACVL1_16751, CCACVL1_16749, CCACVL1_16216, CCACVL1_16184, CCACVL1_16215, CCACVL1_14791, CCACVL1_14794, CCACVL1_14266, CCACVL1_10854, CCACVL1_09889, CCACVL1_09888, CCACVL1_09635, CCACVL1_06582, CCACVL1_05604, CCACVL1_05507, CCACVL1_04299, CCACVL1_03275, CCACVL1_03241, CCACVL1_00126
Mixed, incl. Aldo/keto reductase family, and Diaminopimelate biosynthetic process: CCACVL1_30905, CCACVL1_30535, CCACVL1_28934, CCACVL1_27666, CCACVL1_21931, CCACVL1_19590, CCACVL1_18019, CCACVL1_16750, CCACVL1_16751, CCACVL1_16749, CCACVL1_16216, CCACVL1_16184, CCACVL1_16215, CCACVL1_14791, CCACVL1_14266, CCACVL1_10854, CCACVL1_09635, CCACVL1_05604, CCACVL1_05507, CCACVL1_04299, CCACVL1_03275, CCACVL1_00126
Aldo/keto reductase family, and Diaminopimelate biosynthetic process: CCACVL1_30905, CCACVL1_30535, CCACVL1_28934, CCACVL1_27666, CCACVL1_19590, CCACVL1_16750, CCACVL1_16751, CCACVL1_16749, CCACVL1_16216, CCACVL1_16184, CCACVL1_16215, CCACVL1_14791, CCACVL1_14266, CCACVL1_10854, CCACVL1_04299, CCACVL1_00126
Aldo-keto reductase, and Diaminopimelate biosynthetic process: CCACVL1_30905, CCACVL1_30535, CCACVL1_28934, CCACVL1_16750, CCACVL1_16751, CCACVL1_16216, CCACVL1_16215, CCACVL1_14266, CCACVL1_10854, CCACVL1_04299, CCACVL1_00126
Aldo-keto reductase, and Protein RETICULATA-related: CCACVL1_30905, CCACVL1_28934, CCACVL1_16751, CCACVL1_16215, CCACVL1_00126
